Formaldehyde degradation in Bradyrhizobium hipponense

Class: One-carbon metabolism. Proteins placed by automatic annotation (unreviewed entries).

Sub-pathway: formate from formaldehyde (glutathione route)
Step 1 of 3: S-(hydroxymethyl)glutathione synthase (EC 4.4.1.22). Genes: gfa (FXV83_07490, A0A5S4YSM3)
  S-(hydroxymethyl)glutathione = glutathione + formaldehyde [RHEA:22488]
